One subsystem of Oceanobacillus_SEED_model (itsamit/GCM), a genome-scale metabolic model of Oceanobacillus sp. 143: 4 reactions and 4 genes.
The model file names no subsystems; reactions are grouped by the subsystem or pathway that their identifiers have in BiGG, VMH, KEGG or MetaCyc, so a group may be only a fragment of its pathway.

- H2O + Inositol => Phosphate + L-Inositol in the cytosol_0. 1D myo Inositol 1 phosphate phosphohydrolase (EC 3.1.3.25), encoded by fig|6666666.1000604.peg.6475 or fig|6666666.1000604.peg.2698.
- 5-Deoxy glucuronic <=> DKH in the cytosol_0. 5 Deoxy glucuranate isomerase (EC 5.3.1.-), encoded by fig|6666666.1000604.peg.5532.
- H2O + Inositol => Phosphate + L-Inositol in the cytosol_0. 1D myo Inositol 4 phosphate phosphohydrolase (EC 3.1.3.25), encoded by fig|6666666.1000604.peg.6475 or fig|6666666.1000604.peg.2698.
- 2-Inosose => H2O + DKDI in the cytosol_0. 2,4,6/3,5-Pentahydroxycyclohexanone hydro-lyase (EC 4.2.1.44), encoded by fig|6666666.1000604.peg.5527.

Genes: fig|6666666.1000604.peg.6475, fig|6666666.1000604.peg.2698, fig|6666666.1000604.peg.5532, fig|6666666.1000604.peg.5527

Subsystem: Inositol phosphate metabolism